A KEGG organism pathway
Organism: Parasteatoda tepidariorum (common house spider) (Eukaryotes > Animals > other Arthropods > Chelicerates)
Derived from the reference map by orthology, which does not show that the pathway is active here.

[Reaction sequence 1 (genes listed for only part of it)]
1) Ammonia => L-Glutamine. ATP + L-Glutamate + Ammonia <=> ADP + Orthophosphate + L-Glutamine (R00253, EC 6.3.1.2). Catalysed by glutamine synthetase: 107444940, 107445117, 107449396.
2) L-Glutamine => Carbamoyl phosphate. 2 ATP + L-Glutamine + HCO3- + H2O <=> 2 ADP + Orthophosphate + L-Glutamate + Carbamoyl phosphate (R00575, EC 6.3.5.5). Catalysed by carbamoyl-phosphate synthase / aspartate carbamoyltransferase / dihydroorotase: r (107440496).
3) Carbamoyl phosphate => L-Citrulline. Reaction R01398. No gene is listed for this step.
4) L-Citrulline => N-(L-Arginino)succinate. ATP + L-Citrulline + L-Aspartate <=> AMP + Diphosphate + N-(L-Arginino)succinate (R01954, EC 6.3.4.5). Catalysed by argininosuccinate synthase: Ass (107453461).
5) N-(L-Arginino)succinate => L-Arginine. N-(L-Arginino)succinate <=> Fumarate + L-Arginine (R01086, EC 4.3.2.1). Catalysed by argininosuccinate lyase: Argl (107437214).
6) L-Arginine => CO2 + Ammonia. Reaction R13308. No gene is listed for this step.

[Further reactions]
  L-Arginine => L-Ornithine + Urea. L-Arginine + H2O <=> L-Ornithine + Urea (R00551, EC 3.5.3.1). Catalysed by arginase: 107438008.
  L-Glutamate <=> Ammonia. L-Glutamate + NAD+ + H2O <=> 2-Oxoglutarate + Ammonia + NADH + H+ (R00243, EC 1.4.1.3). Catalysed by glutamate dehydrogenase (NAD(P)+): Gdh (107455211).
  L-Glutamate <=> Ammonia. L-Glutamate + NADP+ + H2O <=> 2-Oxoglutarate + Ammonia + NADPH + H+ (R00248, EC 1.4.1.3). Catalysed by glutamate dehydrogenase (NAD(P)+): Gdh.
  L-Glutamine => Ammonia. L-Glutamine + H2O <=> L-Glutamate + Ammonia (R00256, EC 3.5.1.2, 6.3.5.5). Catalysed by glutaminase: 107455575; carbamoyl-phosphate synthase / aspartate carbamoyltransferase / dihydroorotase: r.
  Urea => Ammonia + HCO3-. Urea + 2 H2O <=> HCO3- + 2 Ammonia (R13420, EC 3.5.1.5). Catalysed by urease: 107449158, 107449170.
  2-Oxoglutarate => L-Glutamate. L-Alanine + 2-Oxoglutarate <=> Pyruvate + L-Glutamate (R00258, EC 2.6.1.2). Catalysed by alanine transaminase: 107442402, 107442403.
  2-Oxoglutarate => L-Glutamate. L-Aspartate + 2-Oxoglutarate <=> Oxaloacetate + L-Glutamate (R00355, EC 2.6.1.1). Catalysed by aspartate aminotransferase, cytoplasmic: Got1 (107448780), 107455531; aspartate aminotransferase, mitochondrial: Got2 (107442992).

Name of this pathway: Arginine biosynthesis - Parasteatoda tepidariorum (common house spider)
KEGG pathway ptep00220
Class: Metabolism > Amino acid metabolism
